Propanoate degradation in Herbaspirillum aquaticum

Class: Organic acid metabolism. Proteins placed by automatic annotation (unreviewed entries).

Member: methylisocitrate lyase (EC 4.1.3.30). Genes: prpB (CEJ45_20840, A0A225SP86)
  (2S,3R)-3-hydroxybutane-1,2,3-tricarboxylate = pyruvate + succinate [RHEA:16809]
